DTTP biosynthesis in Coniosporium apollinis CBS 100218

Class: Pyrimidine metabolism. Proteins placed by automatic annotation (unreviewed entries).

Member: thymidylate synthase (EC 2.1.1.45). Genes: W97_07526 (R7Z2E6)
  dUMP + (6R)-5,10-methylene-5,6,7,8-tetrahydrofolate = 7,8-dihydrofolate + dTMP [RHEA:12104]
